Pathway: Circadian rhythm - fly - Scyliorhinus canicula (smaller spotted catshark)
KEGG pathway scau04711
Organism: Scyliorhinus canicula (smaller spotted catshark) (Eukaryotes > Animals > other Vertebrates > Cartilaginous fishes)
Projected from a reference pathway through KEGG orthologs, so not all of it need apply to this organism.
Class: Organismal Systems > Environmental adaptation

## Interactions and regulation (reference wiring, genes placed by orthology)
- 119956272 [CSNK1E] changes state to 119956272 [CSNK1E].
- 119956272 [CSNK1E] changes state to 119956272 [CSNK1E].
- 119956272 [CSNK1E] inhibits 119971796 [ARNTL].
- 119971796 [ARNTL] induces expression of 119953539 [HLF].
- 119953539 [HLF] induces expression of 119971796 [ARNTL].

## Genes
- 119971796: aryl hydrocarbon receptor nuclear translocator-like protein 1 [K02296]
- gsk3ba (119968922): (RefSeq) glycogen synthase kinase-3 beta isoform X1 [K03083; EC 2.7.11.26]
- 119974302: glycogen synthase kinase-3 beta-like [K03083; EC 2.7.11.26]
- 119956272: casein kinase I isoform X1 [K08960; EC 2.7.11.1]
- 119953539: hepatic leukemia factor [K09057]
- atxn2 (119958183): ataxin-2 [K23625]
- lsm12b (119953922): protein LSM12 [K23643]
